Peptidoglycan biosynthesis in Photobacterium proteolyticum

Class: Cell wall biogenesis. Proteins placed by automatic annotation (unreviewed entries).

Member: D-alanine--D-alanine ligase (EC 6.3.2.4). Genes: ddl (BIT28_03255, A0A1Q9GA53), ddl (BIT28_13260, A0A1Q9GK87)
  2 D-alanine + ATP = D-alanyl-D-alanine + ADP + phosphate + H(+) [RHEA:11224]
Member: UDP-N-acetylmuramate dehydrogenase (EC 1.3.1.98). Genes: murB (BIT28_26775, A0A1Q9GSC7)
  UDP-N-acetyl-alpha-D-muramate + NADP(+) = UDP-N-acetyl-3-O-(1-carboxyvinyl)-alpha-D-glucosamine + NADPH + H(+) [RHEA:12248]
Member: glutamate racemase (EC 5.1.1.3). Genes: murI (BIT28_05930, A0A1Q9H0P1)
  L-glutamate = D-glutamate [RHEA:12813]
Member: UDP-N-acetylmuramoyl-L-alanine--D-glutamate ligase (EC 6.3.2.9). Genes: murD (BIT28_16885, A0A1Q9GYJ0)
  UDP-N-acetyl-alpha-D-muramoyl-L-alanine + D-glutamate + ATP = UDP-N-acetyl-alpha-D-muramoyl-L-alanyl-D-glutamate + ADP + phosphate + H(+) [RHEA:16429]
Member: UDP-N-acetylglucosamine 1-carboxyvinyltransferase (EC 2.5.1.7). Genes: murA (BIT28_17010, A0A1Q9GYK8)
  phosphoenolpyruvate + UDP-N-acetyl-alpha-D-glucosamine = UDP-N-acetyl-3-O-(1-carboxyvinyl)-alpha-D-glucosamine + phosphate [RHEA:18681]
Member: UDP-N-acetylmuramate--L-alanine ligase (EC 6.3.2.8). Genes: murC (BIT28_16870, A0A1Q9GYR6)
  UDP-N-acetyl-alpha-D-muramate + L-alanine + ATP = UDP-N-acetyl-alpha-D-muramoyl-L-alanine + ADP + phosphate + H(+) [RHEA:23372]
Member: UDP-N-acetylmuramoyl-L-alanyl-D-glutamate--2,6-diaminopimelate ligase (EC 6.3.2.13). Genes: murE (BIT28_16900, A0A1Q9GYM2)
  UDP-N-acetyl-alpha-D-muramoyl-L-alanyl-D-glutamate + meso-2,6-diaminopimelate + ATP = UDP-N-acetyl-alpha-D-muramoyl-L-alanyl-gamma-D-glutamyl-meso-2,6-diaminopimelate + ADP + phosphate + H(+) [RHEA:23676]
Member: peptidoglycan glycosyltransferase (EC 2.4.99.28). Genes: BIT28_15225 (A0A1Q9G8U0), mrdB (BIT28_14820, A0A1Q9GKL2), mtgA (BIT28_14745, A0A1Q9GKN4), BIT28_26250 (A0A1Q9GUI5), ftsW (BIT28_16880, A0A1Q9GYM9), BIT28_16635 (A0A1Q9GYU1)
  [GlcNAc-(1->4)-Mur2Ac(oyl-L-Ala-gamma-D-Glu-L-Lys-D-Ala-D-Ala)](n)-di-trans,octa-cis-undecaprenyl diphosphate + beta-D-GlcNAc-(1->4)-Mur2Ac(oyl-L-Ala-gamma-D-Glu-L-Lys-D-Ala-D-Ala)-di-trans,octa-cis-undecaprenyl diphosphate = [GlcNAc-(1->4)-Mur2Ac(oyl-L-Ala-gamma-D-Glu-L-Lys-D-Ala-D-Ala)](n+1)-di-trans,octa-cis-undecaprenyl diphosphate + di-trans,octa-cis-undecaprenyl diphosphate + H(+) [RHEA:23708]
Member: UDP-N-acetylmuramoyl-tripeptide--D-alanyl-D-alanine ligase (EC 6.3.2.10). Genes: murF (BIT28_16895, A0A1Q9GYI6)
  D-alanyl-D-alanine + UDP-N-acetyl-alpha-D-muramoyl-L-alanyl-gamma-D-glutamyl-meso-2,6-diaminopimelate + ATP = UDP-N-acetyl-alpha-D-muramoyl-L-alanyl-gamma-D-glutamyl-meso-2,6-diaminopimeloyl-D-alanyl-D-alanine + ADP + phosphate + H(+) [RHEA:28374]
Member: phospho-N-acetylmuramoyl-pentapeptide-transferase (EC 2.7.8.13). Genes: mraY (BIT28_16890, A0A1Q9GYK3)
  UDP-N-acetyl-alpha-D-muramoyl-L-alanyl-gamma-D-glutamyl-meso-2,6-diaminopimeloyl-D-alanyl-D-alanine + di-trans,octa-cis-undecaprenyl phosphate = di-trans,octa-cis-undecaprenyl diphospho-N-acetyl-alpha-D-muramoyl-L-alanyl-D-glutamyl-meso-2,6-diaminopimeloyl-D-alanyl-D-alanine + UMP [RHEA:28386]
Member: undecaprenyldiphospho-muramoylpentapeptide beta-N-acetylglucosaminyltransferase (EC 2.4.1.227). Genes: murG (BIT28_16875, A0A1Q9GYR5)
  di-trans,octa-cis-undecaprenyl diphospho-N-acetyl-alpha-D-muramoyl-L-alanyl-D-glutamyl-meso-2,6-diaminopimeloyl-D-alanyl-D-alanine + UDP-N-acetyl-alpha-D-glucosamine = di-trans,octa-cis-undecaprenyl diphospho-[N-acetyl-alpha-D-glucosaminyl-(1->4)]-N-acetyl-alpha-D-muramoyl-L-alanyl-D-glutamyl-meso-2,6-diaminopimeloyl-D-alanyl-D-alanine + UDP + H(+) [RHEA:31227]
Other members. Genes: BIT28_10885 (A0A1Q9G6S6), BIT28_02670 (A0A1Q9G9T6), BIT28_12300 (A0A1Q9GBG5), BIT28_24855 (A0A1Q9GD53), BIT28_06240 (A0A1Q9GF52), BIT28_21800 (A0A1Q9GG09), mrdA (BIT28_14815, A0A1Q9GKI2), BIT28_14830 (A0A1Q9GKJ5), BIT28_05130 (A0A1Q9GSP0), murJ (BIT28_01335, A0A1Q9GXH5), ftsI (BIT28_16905, A0A1Q9GZ33)
